EMBL GEMs Terribacillus aidingensis MP602: Starch and sucrose metabolism
Organism: Terribacillus aidingensis MP602
5 reactions and 4 genes.
The model file names no subsystems; reactions are grouped by the subsystem or pathway that their identifiers have in BiGG, VMH, KEGG or MetaCyc, so a group may be only a fragment of its pathway.

1. Beta-glucosidase, EC 3.2.1.74
   H2O + Cellobiose → 2 D-Glucose  (cytosol)
   Genes: WP_038560734.1

2. Beta-glucoside kinase
   ATP + H2O + Cellobiose → ADP + D-Glucose 6-phosphate + D-Glucose + H+  (cytosol)
   Genes: WP_038564289.1

3. Beta-fructofuranosidase
   H2O + Alpha,alpha'-Trehalose 6-phosphate → D-Fructose + D-Glucose 6-phosphate  (cytosol)
   Genes: WP_038557731.1

4. Maltose 6  phosphate glucosidase, EC 3.2.1.122
   H2O + Maltose 6'-phosphate → D-Glucose 6-phosphate + D-Glucose  (cytosol)
   Genes: WP_038557731.1

5. Alpha glucosidase, EC 3.2.1.20
   H2O + Maltose → 2 D-Glucose  (cytosol)
   Genes: WP_038562977.1

Genes: WP_038560734.1, WP_038564289.1, WP_038557731.1, WP_038562977.1